Organism: Glycine max
Source: MapMan bin assignment (MapMan store resource 533)

(Fd) targeted to NADP reduction (10):
glyma.08g188500, LOC100305886, LOC100305932, LOC100499711, LOC100500372, LOC100500583, LOC100785611, LOC100807723, LOC100808254, LOC100813636

(FdC) targeted to non-NADP reduction (4):
LOC100500300 LOC100782906 LOC100791128 LOC100794941

MapMan bin: Photosynthesis > photophosphorylation > linear electron flow > ferredoxin electron carrier activities
Identifier: 1.1.5.1
Parent bin: Photosynthesis > photophosphorylation > linear electron flow
Child terms with annotated genes: Photosynthesis > photophosphorylation > linear electron flow > ferredoxin electron carrier activities > ferredoxin (Fd) targeted to NADP reduction (10); Photosynthesis > photophosphorylation > linear electron flow > ferredoxin electron carrier activities > ferredoxin (FdC) targeted to non-NADP reduction (4)
